Organism: Medicago truncatula
Source: PlantRegMap
Method: promoter motif matches that lie in conserved elements or pass the FunTFBS conservation filter

Targets with a functional binding site (FunTFBS) (5):
Medtr6g015405, Medtr6g091680, Medtr4g078200, Medtr7g086920, Medtr2g049770

Targets with a motif in a conserved element (32):
Medtr4g071010, Medtr5g090315, Medtr4g103670, Medtr1g052380, Medtr5g087700, Medtr7g100600, Medtr7g015010, Medtr5g026040, Medtr5g010860, Medtr4g077190, Medtr3g085280, Medtr8g008643, Medtr4g071000, Medtr8g087510, Medtr7g005630, Medtr3g073530, Medtr0094s0110, Medtr2g084635, Medtr6g051670, Medtr7g076400, Medtr3g104600, Medtr3g105330, Medtr7g073270, Medtr8g090305, Medtr7g109420,
Medtr8g093000, Medtr4g081940, Medtr4g059670, Medtr3g065490, Medtr5g094770, Medtr7g088350, Medtr5g034360

Regulon: Medtr4g121020 targets
